# Phosphonate and phosphinate metabolism - Aureispira anguillae
KEGG pathway aup00440
Organism: Aureispira anguillae (Prokaryotes > Bacteria > Bacteroidota > Aureispira)
Derived from the reference map by orthology, which does not show that the pathway is active here.
Only part of this genome's gene assignments is listed here.
Class: Metabolism > Metabolism of other amino acids

[Reactions]
- alpha-D-Ribose 1,2-cyclic phosphate 5-phosphate => D-Ribose 1,5-bisphosphate. alpha-D-Ribose 1,2-cyclic phosphate 5-phosphate + H2O <=> D-Ribose 1,5-bisphosphate (R10205, EC 3.1.4.55). Catalysed by phosphoribosyl 1,2-cyclic phosphate phosphodiesterase: AsAng_0054210.
